Cell wall organisation > hemicellulose > xyloglucan > biosynthesis
Phyllostachys edulis, MapMan bin assignment (PLAZA 5.0)

Identifier: 21.2.1.1
Parent bin: Cell wall organisation > hemicellulose > xyloglucan
Child terms with annotated genes: Cell wall organisation > hemicellulose > xyloglucan > biosynthesis > 1,4-beta-glucan synthase (CSLC) (12); Cell wall organisation > hemicellulose > xyloglucan > biosynthesis > 1,6-alpha-xylosyltransferase (XXT) (7); Cell wall organisation > hemicellulose > xyloglucan > biosynthesis > 1,2-beta-galactosyltransferase (MUR3) (2); Cell wall organisation > hemicellulose > xyloglucan > biosynthesis > 1,2-alpha-fucosyltransferase (FUT) (25); Cell wall organisation > hemicellulose > xyloglucan > biosynthesis > galactosyltransferase (XLT2) (4)

Cell wall organisation > hemicellulose > xyloglucan > biosynthesis > 1,4-beta-glucan synthase (CSLC) (12):
- PH02Gene13426
- PH02Gene19007
- PH02Gene28257
- PH02Gene26677
- PH02Gene09964
- PH02Gene08495
- PH02Gene00744
- PH02Gene20970
- PH02Gene37451
- PH02Gene24627
- PH02Gene09339
- PH02Gene32181

Cell wall organisation > hemicellulose > xyloglucan > biosynthesis > 1,6-alpha-xylosyltransferase (XXT) (7):
- PH02Gene00018
- PH02Gene05716
- PH02Gene19570
- PH02Gene25933
- PH02Gene25934
- PH02Gene29658
- PH02Gene44177

Cell wall organisation > hemicellulose > xyloglucan > biosynthesis > 1,2-beta-galactosyltransferase (MUR3) (2):
- PH02Gene03633
- PH02Gene11034

Cell wall organisation > hemicellulose > xyloglucan > biosynthesis > 1,2-alpha-fucosyltransferase (FUT) (25):
PH02Gene30179, PH02Gene32958, PH02Gene30182, PH02Gene10783, PH02Gene32956, PH02Gene44285, PH02Gene42757, PH02Gene30175, PH02Gene32959, PH02Gene30178, PH02Gene01220, PH02Gene10786, PH02Gene43190, PH02Gene02538, PH02Gene43189, PH02Gene10785, PH02Gene33742, PH02Gene02172, PH02Gene02537, PH02Gene30176, PH02Gene10784, PH02Gene30181, PH02Gene31391, PH02Gene42509, PH02Gene30177

Cell wall organisation > hemicellulose > xyloglucan > biosynthesis > galactosyltransferase (XLT2) (4):
PH02Gene00588, PH02Gene01928, PH02Gene00587, PH02Gene01929
